# alpha-Linolenic acid metabolism - Streptomyces violascens
KEGG pathway svio00592
Organism: Streptomyces violascens (Prokaryotes > Bacteria > Actinomycetota > Streptomyces)
Derived from the reference map by orthology, which does not show that the pathway is active here.
Class: Metabolism > Lipid metabolism

Reactions
* OPC8-CoA => trans-2-Enoyl-OPC8-CoA. OPC8-CoA + FAD <=> trans-2-Enoyl-OPC8-CoA + FADH2 (R07888, EC 1.3.3.6). Catalysed by acyl-CoA oxidase: HWN34_12285, HWN34_28885.
* 3-Oxo-OPC8-CoA => OPC6-CoA. OPC6-CoA + Acetyl-CoA <=> CoA + 3-Oxo-OPC8-CoA (R07891, EC 2.3.1.16). Catalysed by acetyl-CoA acyltransferase: HWN34_04515.
* OPC6-CoA => trans-2-Enoyl-OPC6-CoA. OPC6-CoA + FAD <=> trans-2-Enoyl-OPC6-CoA + FADH2 (R07892, EC 1.3.3.6). Catalysed by acyl-CoA oxidase: HWN34_12285, HWN34_28885.
* 3-Oxo-OPC6-CoA => OPC4-CoA. OPC4-CoA + Acetyl-CoA <=> CoA + 3-Oxo-OPC6-CoA (R07895, EC 2.3.1.16). Catalysed by acetyl-CoA acyltransferase: HWN34_04515.
* OPC4-CoA => trans-2-Enoyl-OPC4-CoA. OPC4-CoA + FAD <=> trans-2-Enoyl-OPC4-CoA + FADH2 (R07896, EC 1.3.3.6). Catalysed by acyl-CoA oxidase: HWN34_12285, HWN34_28885.
* 3-Oxo-OPC4-CoA => (+)-7-Isojasmonic acid CoA. (+)-7-Isojasmonic acid CoA + Acetyl-CoA <=> CoA + 3-Oxo-OPC4-CoA (R07899, EC 2.3.1.16). Catalysed by acetyl-CoA acyltransferase: HWN34_04515.

Compounds on the reference map, across all species
Phosphatidylcholine; (9S,13S,15Z)-12-Oxophyto-10,15-dienoate; (9Z,15Z)-(13S)-12,13-Epoxyoctadeca-9,11,15-trienoic acid; (9S,13S,15Z)-12-Oxo-10,11-dihydrophyto-15-enoate; 13(S)-HPOT; (9Z,12Z,15Z)-Octadecatrienoic acid; (-)-Jasmonic acid; 3-Hexenol; Methyl jasmonate; Stearidonic acid; Traumatic acid; Traumatin; 3-Hexenal; 12-Oxo-9(Z)-dodecenoic acid; 13(S)-HOT; (+)-7-Isojasmonic acid; (+)-7-Isomethyljasmonate; Etherolenic acid; Colnelenic acid; 9(S)-HPOT; 9-Oxononanoic acid; 3,6-Nonadienal; 9,10-EOT; 10-OPDA; 9(S)-HOT; OPC8-CoA; trans-2-Enoyl-OPC8-CoA; 3-Oxo-OPC8-CoA; OPC6-CoA; trans-2-Enoyl-OPC6-CoA; 3-Oxo-OPC6-CoA; OPC4-CoA; trans-2-Enoyl-OPC4-CoA; 3-Oxo-OPC4-CoA; (+)-7-Isojasmonic acid CoA; 2(R)-HPOT; 2(R)-HOT; Heptadecatrienal; Norlinolenic acid; Volicitin; 17-Hydroxylinolenic acid; (3Z)-Hex-3-en-1-yl acetate; 9-Hydroxy-12-oxo-10(E),15(Z)-octadecadienoic acid; 9-Hydroxy-12-oxo-15(Z)-octadecenoic acid
